Organism: Sphingobacterium yanglingense. Proteins placed by automatic annotation (unreviewed entries).

Member: tRNA-guanosine(34) preQ1 transglycosylase (EC 2.4.2.29). Genes: tgt (CLV99_3288, A0A4R6WBB7)
  7-aminomethyl-7-carbaguanine + guanosine(34) in tRNA = 7-aminomethyl-7-carbaguanosine(34) in tRNA + guanine [RHEA:24104]
Member: S-adenosylmethionine:tRNA ribosyltransferase-isomerase (EC 2.4.99.17). Genes: queA (CLV99_4299, A0A4R6W8I0)
  7-aminomethyl-7-carbaguanosine(34) in tRNA + S-adenosyl-L-methionine = epoxyqueuosine(34) in tRNA + adenine + L-methionine + 2 H(+) [RHEA:32155]
Member: epoxyqueuosine reductase (EC 1.17.99.6). Genes: queH (CLV99_3110, A0A4R6WEU2)
  epoxyqueuosine(34) in tRNA + AH2 = queuosine(34) in tRNA + A + H2O [RHEA:32159]

Pathway: tRNA-queuosine biosynthesis (trna modification) in Sphingobacterium yanglingense.
